# Fructose and mannose metabolism - Hirschia baltica
KEGG pathway hba00051
Organism: Hirschia baltica (Prokaryotes > Bacteria > Alphaproteobacteria > Hirschia)
Projected from a reference pathway through KEGG orthologs, so not all of it need apply to this organism.
Class: Metabolism > Carbohydrate metabolism

GDP-L-Fuc biosynthesis, GDP-Man => GDP-L-Fuc (module M01016, complete in this genome)
1) GDP-mannose => GDP-4-dehydro-6-deoxy-D-mannose. GDP-mannose <=> GDP-4-dehydro-6-deoxy-D-mannose + H2O (R00888, EC 4.2.1.47). Catalysed by GDPmannose 4,6-dehydratase: Hbal_1799.
2) GDP-4-dehydro-6-deoxy-D-mannose => GDP-L-fucose. GDP-L-fucose + NADP+ <=> GDP-4-dehydro-6-deoxy-D-mannose + NADPH + H+ (R05692, EC 1.1.1.271). Catalysed by GDP-L-fucose synthase: Hbal_1798.

Further reactions
  D-Mannose 6-phosphate <=> D-Mannose 1-phosphate (R01818, EC 5.4.2.8). Catalysed by phosphomannomutase / phosphoglucomutase: Hbal_2420.
  D-Fructose => D-Fructose 6-phosphate. ATP + D-Fructose <=> ADP + D-Fructose 6-phosphate (R00760, EC 2.7.1.4). Catalysed by fructokinase: Hbal_3197.
  D-Fructose 1,6-bisphosphate => D-Fructose 6-phosphate. D-Fructose 1,6-bisphosphate + H2O <=> D-Fructose 6-phosphate + Orthophosphate (R00762, EC 3.1.3.11). Catalysed by fructose-1,6-bisphosphatase II / sedoheptulose-1,7-bisphosphatase: Hbal_1863.
  D-Fructose 1,6-bisphosphate <=> D-Glyceraldehyde 3-phosphate. D-Fructose 1,6-bisphosphate <=> Glycerone phosphate + D-Glyceraldehyde 3-phosphate (R01068, EC 4.1.2.13). Catalysed by fructose-bisphosphate aldolase, class I: Hbal_2978.
  D-Glyceraldehyde 3-phosphate <=> Glycerone phosphate (R01015, EC 5.3.1.1). Catalysed by triosephosphate isomerase (TIM): Hbal_1694.
  D-Fructose 1-phosphate <=> Glycerone phosphate + D-Glyceraldehyde (R02568, EC 4.1.2.13). Catalysed by fructose-bisphosphate aldolase, class I: Hbal_2978.
  D-Mannose => D-Mannose 6-phosphate. Protein N(pi)-phospho-L-histidine + D-Mannose <=> Protein histidine + D-Mannose 6-phosphate (R02630, EC 2.7.1.191). Catalysed by mannose PTS system EIIA component: Hbal_0189.
  (Alginate)n <=> Oligouronide with 4-deoxy-alpha-L-erythro-hex-4-enopyranuronosyl group (R03706, EC 4.2.2.3). Catalysed by poly(beta-D-mannuronate) lyase: Hbal_2772.
  2-(alpha-D-Mannosyl)-3-phosphoglycerate => 2-O-(alpha-D-Mannosyl)-D-glycerate. 2-(alpha-D-Mannosyl)-3-phosphoglycerate + H2O <=> 2-O-(alpha-D-Mannosyl)-D-glycerate + Orthophosphate (R05790, EC 3.1.3.70). Catalysed by mannosyl-3-phosphoglycerate phosphatase: Hbal_1870.
  L-Rhamnofuranose => L-Rhamnono-1,4-lactone. L-Rhamnofuranose + NAD+ <=> L-Rhamnono-1,4-lactone + NADH + H+ (R03942, EC 1.1.1.173). Catalysed by L-rhamnose 1-dehydrogenase: Hbal_2755.
  L-Rhamnonate => 2-Dehydro-3-deoxy-L-rhamnonate. L-Rhamnonate <=> 2-Dehydro-3-deoxy-L-rhamnonate + H2O (R03774, EC 4.2.1.90). Catalysed by L-rhamnonate dehydratase: Hbal_2756.
  2-Dehydro-3-deoxy-L-rhamnonate => 2,4-Diketo-3-deoxy-L-fuconate. 2-Dehydro-3-deoxy-L-rhamnonate + NAD+ <=> 2,4-Diketo-3-deoxy-L-fuconate + NADH + H+ (R11339, EC 1.1.1.401). Catalysed by 2-dehydro-3-deoxy-L-rhamnonate dehydrogenase (NAD+): Hbal_2758.
  2,4-Diketo-3-deoxy-L-fuconate => (S)-Lactate. 2,4-Diketo-3-deoxy-L-fuconate + H2O <=> (S)-Lactate + Pyruvate (R10691, EC 3.7.1.26). Catalysed by 2,4-didehydro-3-deoxy-L-rhamnonate hydrolase: Hbal_2757.
  alpha-D-Glucose <=> D-Fructose (R00878, EC 5.3.1.5). Catalysed by xylose isomerase: Hbal_2825.
  L-Fucose => L-Fucono-1,5-lactone. L-Fucose + NAD+ <=> L-Fucono-1,5-lactone + NADH + H+ (R08926, EC 1.1.1.122). Catalysed by D-threo-aldose 1-dehydrogenase: Hbal_2682.
  2-Dehydro-3-deoxy-L-fuconate => 2,4-Diketo-3-deoxy-L-fuconate. 2-Dehydro-3-deoxy-L-fuconate + NAD+ <=> 2,4-Diketo-3-deoxy-L-fuconate + NADH + H+ (R10690, EC 1.1.1.434). Catalysed by 2-dehydro-3-deoxy-L-fuconate 4-dehydrogenase: Hbal_2681.
  L-Rhamnose => L-Rhamnono-1,4-lactone. L-Rhamnose + NADP+ <=> L-Rhamnono-1,4-lactone + NADPH + H+ (R10788, EC 1.1.1.377, 1.1.1.378). Catalysed by L-rhamnose 1-dehydrogenase: Hbal_2755.
  L-Rhamnose => L-Rhamnono-1,4-lactone. L-Rhamnose + NAD+ <=> L-Rhamnono-1,4-lactone + NADH + H+ (R10995, EC 1.1.1.378). Catalysed by L-rhamnose 1-dehydrogenase: Hbal_2755.

Other genes on the map
  Hbal_2680: protein of unknown function DUF718 [K29028; EC 5.1.3.29]

Modules complete in this genome
  GDP-L-Fuc biosynthesis, GDP-Man => GDP-L-Fuc (M01016)
